Lipids in Vibrio natriegens NBRC 15636 = ATCC 14048 = DSM 759
Subsystem of modelc (27410/27410-group-assigment-12), a genome-scale metabolic model of Vibrio natriegens NBRC 15636 = ATCC 14048 = DSM 759. It holds 4 reactions and 3 genes.
The model file names no subsystems; reactions are grouped by the subsystem or pathway that their identifiers have in BiGG, VMH, KEGG or MetaCyc, so a group may be only a fragment of its pathway.

reaction | equation | compartment | EC | gene rule | PMID
Acyl CoA dehydrogenase  2 methylbutnoyl CoA | O2 + 2 2-Methylbutanoyl-CoA → 2 H2O + 2 Trans-2-Methylbut-2-enoyl-CoA | cytosol | 1.3.99.2 | - | -
Acyl CoA dehydrogenase  decanoyl CoA | NAD+ + Decanoyl CoA ⇌ Trans-Dec-2-enoyl-CoA + H+ + NADH | cytosol | 1.1.1, 1.3.99.3 | WP_020336012.1 | -
Acyl CoA dehydrogenase  dodecanoyl CoA | NAD+ + Dodecanoyl CoA n C120CoA ⇌ H+ + NADH + Trans Dodec 2 enoyl CoA | cytosol | - | WP_020336012.1 | -
B-ketoacyl synthetase (n-C14:0) | Acetyl-CoA + 17 H+ + 6 Malonyl-CoA + 12 NADPH → 6 CO2 + 7 CoA + 5 H2O + 12 NADP+ + Tetradecanoate (n-C14:0) | cytosol | 2.3.1.41 | WP_020333736.1 or (WP_020333736.1 and WP_020334842.1) | -